# Fignl1
Organism: Rattus norvegicus (translated from human by orthology)
Identifier: Q6GX84
Protein name: Fidgetin-like protein 1

Regulation collected from pathway and interaction resources:
- A6J4J4 acts on Fignl1 [SPIKE; PMID 17525332]